Protein translocation > endoplasmic reticulum > co-translational insertion system > accessory component TPR7
Glycine max, MapMan bin assignment (PLAZA 5.0)

Identifier: 23.3.1.6
Parent bin: Protein translocation > endoplasmic reticulum > co-translational insertion system

Genes assigned to this bin (2):
- LOC100793234 (outer envelope protein 61)
- LOC100800315 (outer envelope protein 61)
